One subsystem of Path2Models BMID000000140639, a genome-scale metabolic model of Entamoeba dispar (strain ATCC PRA-260 / SAW760): 9 reactions and 7 genes.
The model assigns no subsystems; reactions are grouped by the KEGG pathway of their KEGG reaction, so a group may be only a fragment of its pathway. Arrows are two-way because the pipeline did not curate directions.

- H(+) + L-serine + palmitoyl-CoA <-> CoA + CO(2) + 3-dehydro-D-sphinganine in the intracellular. Palmitoyl-CoA:L-serine C-palmitoyltransferase (decarboxylating) (EC 2.3.1.50), encoded by EDI_168400 or EDI_278260.
- H(+) + 3-dehydro-D-sphinganine + NADPH <-> sphinganine + NADP(+) in the intracellular. Sphinganine:NADP+ 3-oxidoreductase (EC 1.1.1.102), encoded by EDI_315410.
- H(+) + (2S,3R)-2-azaniumyl-3-hydroxyoctadecyl phosphate + ADP <-> ATP + sphinganine in the intracellular. ATP:sphinganine 1-phosphotransferase (EC 2.7.1.91), encoded by EDI_063170.
- (2S,3R)-2-azaniumyl-3-hydroxyoctadecyl phosphate <-> phosphoethanolamine + hexadecanal in the intracellular. Sphinganine-1-phosphate pamlmitaldehyde-lyase (EC 4.1.2.27), encoded by EDI_260590.
- trans-hexadec-2-enal + phosphoethanolamine <-> sphingosine 1-phosphate in the intracellular. sphingosine-1-phosphate palmitaldehyde-lyase (phosphoethanolamine-forming) (EC 4.1.2.-, 4.1.2.27), encoded by EDI_260590.
- H(+) + sphingosine 1-phosphate + ADP <-> sphingosine(1+) + ATP in the intracellular. ATP:sphingosine 1-phosphotransferase (EC 2.7.1.91), encoded by EDI_063170.
- H2O + N-acyl-sphingosylphosphocholine <-> H(+) + N-acylsphingosine + choline phosphate in the intracellular. Sphingomyelin cholinephosphohydrolase (EC 3.1.4.12, 3.1.4.3), encoded by EDI_013530 or EDI_206790.
- H(+) + CMP + N-acyl-sphingosylphosphocholine <-> N-acylsphingosine + CDP-choline(1-) in the intracellular. CDP-choline:N-acylsphingosine cholinephosphotransferase (EC 2.7.8.3), encoded by EDI_013530 or EDI_206790.
- N-acylsphingosine + a 1,2-diacyl-sn-glycero-3-phosphocholine <-> N-acyl-sphingosylphosphocholine + 1,2-diacyl-sn-glycerol in the intracellular. ceramide:phosphatidylcholine cholinephosphotransferase (EC 2.7.8.27, 2.7.8.3), encoded by EDI_013530 or EDI_206790.

Subsystem: Sphingolipid metabolism